L-phenylalanine degradation in Xanthomarina spongicola

Class: Amino-acid degradation. Proteins placed by automatic annotation (unreviewed entries).

Other members. Genes: LX78_00900 (A0A316DPN6)
